A KEGG organism pathway
Organism: Candidatus Woesebacteria bacterium GW2011_GWF1_31_35 (Prokaryotes > Bacteria > Bacteria incertae sedis > Bacteria candidate phyla)
Genes are placed on KEGG's reference pathway by orthology. The organism may not use every step.
Only part of this genome's gene assignments is listed here.

Genes
* secA (UR17_C0001G0078): preprotein translocase subunit SecA [K03070; EC 7.4.2.8]
* secF (UR17_C0001G0139): preprotein translocase subunit SecF [K03074]

Name of this pathway: Bacterial secretion system - Candidatus Woesebacteria bacterium GW2011_GWF1_31_35
KEGG pathway wba03070
Class: Environmental Information Processing > Membrane transport
